Glutathione metabolism in Rhodobium orientis

Class: Sulfur metabolism. Proteins placed by automatic annotation (unreviewed entries).

Member: gamma-glutamyltransferase (EC 2.3.2.2); glutathione gamma-glutamate hydrolase (EC 3.4.19.13). Genes: ggt (CH339_06225, A0A327JSS6)
  an N-terminal (5-L-glutamyl)-[peptide] + an alpha-amino acid = 5-L-glutamyl amino acid + an N-terminal L-alpha-aminoacyl-[peptide] [RHEA:23904]
  glutathione + H2O = L-cysteinylglycine + L-glutamate [RHEA:28807]
  an S-substituted glutathione + H2O = an S-substituted L-cysteinylglycine + L-glutamate [RHEA:59468]
Member: gamma-glutamyltransferase (EC 2.3.2.2); glutathione gamma-glutamate hydrolase (EC 3.4.19.13). Genes: ggt (CH339_06720, A0A327JQI5)
  an N-terminal (5-L-glutamyl)-[peptide] + an alpha-amino acid = 5-L-glutamyl amino acid + an N-terminal L-alpha-aminoacyl-[peptide] [RHEA:23904]
  an S-substituted glutathione + H2O = an S-substituted L-cysteinylglycine + L-glutamate [RHEA:59468]
  glutathione + H2O = L-cysteinylglycine + L-glutamate [RHEA:28807]
Member: glutathione gamma-glutamate hydrolase (EC 3.4.19.13); gamma-glutamyltransferase (EC 2.3.2.2). Genes: ggt (CH339_05415, A0A327JTQ7)
  glutathione + H2O = L-cysteinylglycine + L-glutamate [RHEA:28807]
  an N-terminal (5-L-glutamyl)-[peptide] + an alpha-amino acid = 5-L-glutamyl amino acid + an N-terminal L-alpha-aminoacyl-[peptide] [RHEA:23904]
  an S-substituted glutathione + H2O = an S-substituted L-cysteinylglycine + L-glutamate [RHEA:59468]
